FoF1-type ATP synthase in Geobacillus kaustophilus HTA426

Genome GCF_000009785.1 (Bacilli); 9 of 12 orthologous groups present.

- AtpA, FoF1-type ATP synthase, alpha subunit (COG0056; EC 7.1.2.2): GK_RS17160 (WP_011232827.1, 502 aa)
- AtpD, FoF1-type ATP synthase, beta subunit (COG0055; EC 7.1.2.2): GK_RS17150 (WP_011232825.1, 473 aa)
- AtpG, FoF1-type ATP synthase, gamma subunit (COG0224; EC 7.1.2.2): GK_RS17155 (WP_011232826.1, 285 aa)
- AtpH, FoF1-type ATP synthase, delta subunit (COG0712; EC 7.1.2.2): GK_RS17165 (WP_011232828.1, 178 aa)
- AtpC, FoF1-type ATP synthase, epsilon subunit (COG0355; EC 7.1.2.2): GK_RS17145 (WP_011232824.1, 133 aa)
- AtpB, FoF1-type ATP synthase, membrane subunit a (COG0356; EC 7.1.2.2): GK_RS17180 (WP_011232831.1, 237 aa)
- AtpF, FoF1-type ATP synthase, membrane subunit b or b' (COG0711; EC 7.1.2.2): GK_RS17170 (WP_011232829.1, 177 aa)
- AtpE, FoF1-type ATP synthase, membrane subunit c/Archaeal/vacuolar-type H+-ATPase, subunit K (COG0636; EC 7.1.2.2): GK_RS17175 (WP_011232830.1, 72 aa)
- AtpZ, FoF1-type ATP synthase AtpZ/Atp1/AtpQ subunit, putative Ca2+/Mg2+ transporter (COG5336; EC 7.1.2.2): GK_RS17190 (WP_011232833.1, 73 aa)
Not found in this genome: AtpI (COG3312), Atp1 (COG5756), AtpR (COG5757)
